Clusters of the STRING functional association network
Organism: Ovis aries
Each line gives the genes, then the name.

BEX4, PTGR2, GPRASP1, TENT5D, W5PKC5_SHEEP, SLC25A14 -> Mixed, incl. Brain-expressed X-linked protein, and GPCR-associated sorting protein 1-3
W5NT26_SHEEP, LOC101102882, W5P7A5_SHEEP, TGM3, FUT11 -> Mixed, incl. PDCD5-like, and Neuronal stem cell division
SRRM4, RBFOX3, NOVA1, RBFOX1, CELF4, NOVA2, MEX3B, PTBP2, CELF3, LRRC9 -> Mixed, incl. RNA-binding protein Nova-1/2, type I K Homology domain 2, and RNA binding protein fox-1 homolog 1-like
IDE, W5NQU5_SHEEP, W5NQX3_SHEEP, CST6, W5NVV9_SHEEP, MECR, W5NWT5_SHEEP, CLN3, W5NZ05_SHEEP, W5NZB3_SHEEP, W5NZV1_SHEEP, W5P0G0_SHEEP, CTSD, CTSC, LOC101102275, W5P377_SHEEP, W5P3R9_SHEEP, W5P4H9_SHEEP, W5P5T9_SHEEP, W5P5U7_SHEEP, W5P6C8_SHEEP, CTSF, W5PC14_SHEEP, W5PCA7_SHEEP, W5PCY6_SHEEP, W5PE37_SHEEP, GRN, LAMP1, CTSV, LOC101105540, CTSL, W5PG91_SHEEP, W5PHF9_SHEEP, W5PKW8_SHEEP, KCTD7, W5PLS6_SHEEP, W5PMZ9_SHEEP, LOC114110023, W5PP63_SHEEP, LGMN, LAMP2, CTSB, MFSD8, EEA1, CLN5, W5Q449_SHEEP, TPP1, CLCN6, CLN6, W5QBZ3_SHEEP, W5QC55_SHEEP, W5QCN2_SHEEP, SORT1, PPT1, CTSS -> Peptidase family A1 domain, and Cysteine peptidase, histidine active site
IDE, W5NQU5_SHEEP, CST6, W5NVV9_SHEEP, MECR, W5NWT5_SHEEP, CLN3, W5NZ05_SHEEP, W5NZB3_SHEEP, W5NZV1_SHEEP, W5P0G0_SHEEP, CTSD, CTSC, W5P377_SHEEP, W5P3R9_SHEEP, W5P4H9_SHEEP, W5P5T9_SHEEP, W5P5U7_SHEEP, W5P6C8_SHEEP, CTSF, W5PC14_SHEEP, W5PCA7_SHEEP, W5PCY6_SHEEP, W5PE37_SHEEP, GRN, LAMP1, CTSV, CTSL, W5PG91_SHEEP, W5PHF9_SHEEP, W5PKW8_SHEEP, KCTD7, W5PLS6_SHEEP, W5PMZ9_SHEEP, W5PP63_SHEEP, LGMN, LAMP2, CTSB, MFSD8, EEA1, CLN5, W5Q449_SHEEP, TPP1, CLCN6, CLN6, W5QBZ3_SHEEP, W5QCN2_SHEEP, SORT1, PPT1, CTSS -> Mixed, incl. Peptidase family A1 domain, and Cysteine peptidase, histidine active site
IDE, CST6, W5NVV9_SHEEP, MECR, W5NWT5_SHEEP, CLN3, W5NZB3_SHEEP, W5NZV1_SHEEP, W5P0G0_SHEEP, CTSD, CTSC, W5P377_SHEEP, W5P3R9_SHEEP, W5P4H9_SHEEP, W5P5T9_SHEEP, W5P5U7_SHEEP, W5P6C8_SHEEP, CTSF, W5PC14_SHEEP, W5PCA7_SHEEP, W5PE37_SHEEP, GRN, LAMP1, CTSV, CTSL, W5PHF9_SHEEP, W5PKW8_SHEEP, KCTD7, W5PLS6_SHEEP, W5PMZ9_SHEEP, W5PP63_SHEEP, LGMN, LAMP2, CTSB, MFSD8, EEA1, CLN5, TPP1, CLCN6, CLN6, W5QBZ3_SHEEP, W5QCN2_SHEEP, SORT1, PPT1, CTSS -> Mixed, incl. Peptidase family A1 domain, and Cysteine peptidase, histidine active site
IDE, CST6, W5NVV9_SHEEP, W5NWT5_SHEEP, W5NZB3_SHEEP, W5NZV1_SHEEP, W5P0G0_SHEEP, CTSD, CTSC, W5P377_SHEEP, W5P3R9_SHEEP, W5P4H9_SHEEP, W5P5T9_SHEEP, W5P5U7_SHEEP, CTSF, W5PC14_SHEEP, W5PCA7_SHEEP, W5PE37_SHEEP, GRN, LAMP1, CTSV, CTSL, W5PKW8_SHEEP, W5PLS6_SHEEP, W5PP63_SHEEP, LGMN, LAMP2, CTSB, EEA1, W5QBZ3_SHEEP, W5QCN2_SHEEP, SORT1, CTSS -> Mixed, incl. Eukaryotic aspartyl protease, and Cysteine peptidase, histidine active site
IDE, CST6, W5NWT5_SHEEP, W5NZB3_SHEEP, W5P0G0_SHEEP, CTSD, CTSC, W5P377_SHEEP, W5P3R9_SHEEP, W5P4H9_SHEEP, CTSF, W5PC14_SHEEP, W5PCA7_SHEEP, W5PE37_SHEEP, GRN, LAMP1, CTSV, CTSL, W5PKW8_SHEEP, W5PLS6_SHEEP, W5PP63_SHEEP, LGMN, LAMP2, CTSB, EEA1, W5QBZ3_SHEEP, SORT1, CTSS -> Cysteine peptidase, histidine active site, and Peptidase family A1 domain
SRRM4, RBFOX3, NOVA1, MEX3B, CELF3 -> Mixed, incl. Fox-1 C-terminal domain, and RNA-binding protein Nova-1/2, type I K Homology domain 2
IDE, CST6, W5P0G0_SHEEP, CTSD, CTSC, W5P377_SHEEP, W5P4H9_SHEEP, CTSF, W5PCA7_SHEEP, W5PE37_SHEEP, GRN, LAMP1, CTSV, CTSL, W5PKW8_SHEEP, W5PLS6_SHEEP, W5PP63_SHEEP, LGMN, LAMP2, CTSB, EEA1, SORT1, CTSS -> Mixed, incl. Cysteine peptidase, histidine active site, and Eukaryotic aspartyl protease
IDE, CST6, W5P0G0_SHEEP, CTSD, CTSC, W5P377_SHEEP, W5P4H9_SHEEP, CTSF, GRN, LAMP1, CTSV, CTSL, LGMN, LAMP2, CTSB, EEA1, SORT1, CTSS -> Mixed, incl. Cysteine peptidase, histidine active site, and Lysosome-associated membrane glycoprotein, conserved site
CTSD, CTSF, GRN, LAMP1, CTSV, CTSL, LAMP2, CTSB, EEA1, SORT1, CTSS -> Cysteine peptidase, histidine active site, and Lysosome-associated membrane glycoprotein, conserved site
CTSD, CTSF, CTSV, CTSL, CTSB, CTSS -> Cathepsin propeptide inhibitor domain (I29), and Peptidase inhibitor complex
MECR, CLN3, W5P6C8_SHEEP, W5PHF9_SHEEP, KCTD7, MFSD8, CLN5, TPP1, CLCN6, CLN6, PPT1 -> Mixed, incl. Sulfatide binding, and Positive regulation of GTP binding
CLN3, MFSD8, CLN5, TPP1, CLN6 -> Sulfatide binding, and Positive regulation of GTP binding
W5NSL3_SHEEP, W5NTQ2_SHEEP, LOC101123081, KIZ, LOC101102598, GZF1, CSTL1, W5P7K3_SHEEP, W5P821_SHEEP, PALM3, W5PB53_SHEEP, LOC101122394, TMEM167B -> Mixed, incl. Xylanase inhibitor N-terminal, and Protein kish
GZF1, CSTL1, W5P7K3_SHEEP, W5P821_SHEEP, TMEM167B -> Mixed, incl. Protein kish, and Cystatin-9-like
W5NTQ2_SHEEP, LOC101123081, KIZ, PALM3, LOC101122394 -> Toll signaling pathway, and Xylanase inhibitor N-terminal
GPR37L1, S100A16, GPR37, JAGN1, W5P883_SHEEP, CTSO, PSAP, GNB1L, ITM2B, SYNPR, EGFL8, W5Q808_SHEEP, W5Q8T0_SHEEP -> Mixed, incl. Prosaposin receptor activity, and Saposin A-type domain
JAGN1, CTSO, GNB1L, ITM2B, SYNPR -> Mixed, incl. Integral membrane protein 2, and Regulation of opioid receptor signaling pathway
GPR37L1, GPR37, W5P883_SHEEP, PSAP, EGFL8 -> Prosaposin receptor activity, and Saposin A-type domain
W5NRR8_SHEEP, SCGB3A2, HOPX, W5P5D7_SHEEP, LGALS4, FOXJ1, NKX2-1, FABP7, SFTPD, SFTPA1, SFTPC, FOXE1, FAM107A, NAPSA, SLC5A5, CTSH, SCGB1A1, LPCAT1, W5Q687_SHEEP, ABCA3, SFTPB, PAX8 -> Mixed, incl. Alveolar lamellar body, and Thyroid hormone generation
SCGB3A2, HOPX, LGALS4, FOXJ1, FABP7, SFTPD, SFTPA1, SFTPC, FAM107A, NAPSA, CTSH, SCGB1A1, LPCAT1, W5Q687_SHEEP, ABCA3, SFTPB -> Mixed, incl. Alveolar lamellar body, and Signal regulatory protein family interactions
SCGB3A2, FOXJ1, SFTPD, SFTPA1, SFTPC, NAPSA, CTSH, SCGB1A1, LPCAT1, ABCA3, SFTPB -> Mixed, incl. Alveolar lamellar body, and Secretoglobin family 1C-like
SCGB3A2, SFTPD, SFTPA1, SFTPC, SCGB1A1, SFTPB -> Mixed, incl. Alveolar lamellar body, and Secretoglobin family 1C-like
W5NRR8_SHEEP, NKX2-1, FOXE1, SLC5A5, PAX8 -> Thyroid hormone generation, and Globus pallidus development
PAG6, JADE2, OR10G6, OR8B8, CCDC198, SLC35F4 -> Mixed, incl. Solute carrier family 35, and Extended PHD (ePHD) domain
OR51F1, DCST2, DCST1, SERPINB13, IMPG1, OCSTAMP, KIAA0232, CREG2, SPACA6, SH3BP2, SERPINA12, DCSTAMP, C6orf52, CTSK -> Mixed, incl. DC-STAMP-like protein, and RUNX1 regulates transcription of genes involved in differentiation of keratinocytes
SERPINB13, OCSTAMP, SH3BP2, DCSTAMP, CTSK -> DC-STAMP-like protein, and RUNX1 regulates transcription of genes involved in differentiation of keratinocytes
LSM3, NAXD, CNOT6, LSM1, BTG2, CNOT1, CNOT3, EDC4, EDC3, PATL2, NUDT19, TOB1, LSM14A, LSM2, W5P6M4_SHEEP, NAXE, XRN1, CARKD, LSM5, C19orf54, PARN, LSM6, CNOT4, FBXO33, NUDT2, CNOT7, CNOT8, NUDT18, EIF4ENIF1, DDX6, W5PPQ1_SHEEP, W5PPU9_SHEEP, PATL1, LSM4, CTPS2, DCP1B, CNOT11, PDE12, LSM7, NOCT, CNOT10, NUDT8, W5Q2Q8_SHEEP, DCP2, GIGYF1, W5Q425_SHEEP, DCP1A, CNOT6L, LSM8, CNOT9, CNOT2, W5QG91_SHEEP, NUDT17, W5QI31_SHEEP, TOB2 -> Mixed, incl. mRNA decay by 5 to 3 exoribonuclease, and CCR4-NOT complex
OR51F1, IMPG1, KIAA0232, CREG2, SERPINA12, C6orf52 -> Mixed, incl. Pyridoxamine 5-phosphate oxidase, and Interphotoreceptor matrix proteoglycan
W5NSF5_SHEEP, W5NSN9_SHEEP, LOC101122262, LOC101114712, W5P7V8_SHEEP, LOC101123233, LOC101102765, W5PK21_SHEEP, CCDC162P, W5PLK4_SHEEP, W5PLN6_SHEEP, W5PVP7_SHEEP -> Mixed, incl. Coiled-coil domain-containing protein 162, and Domain of unknown function (DUF4588)
W5NSF5_SHEEP, LOC101122262, LOC101114712, W5P7V8_SHEEP, LOC101102765 -> Mixed, incl. Ribosomal protein L11 methyltransferase (PrmA), and Sperm head plasma membrane
LSM3, NAXD, LSM1, EDC4, EDC3, PATL2, NUDT19, LSM2, W5P6M4_SHEEP, NAXE, XRN1, CARKD, LSM5, C19orf54, LSM6, NUDT2, NUDT18, DDX6, W5PPQ1_SHEEP, W5PPU9_SHEEP, PATL1, LSM4, CTPS2, DCP1B, LSM7, NUDT8, W5Q2Q8_SHEEP, DCP2, DCP1A, LSM8, NUDT17 -> mRNA decay by 5 to 3 exoribonuclease, and NUDIX domain
W5NSN9_SHEEP, CCDC162P, W5PLK4_SHEEP, W5PLN6_SHEEP, W5PVP7_SHEEP -> Coiled-coil domain-containing protein 162, and Rabphilin/Doc2, first C2 domain
LSM3, NAXD, LSM1, EDC4, EDC3, PATL2, NUDT19, LSM2, NAXE, XRN1, CARKD, LSM5, C19orf54, LSM6, DDX6, W5PPU9_SHEEP, PATL1, LSM4, DCP1B, LSM7, NUDT8, DCP2, DCP1A, LSM8 -> mRNA decay by 5 to 3 exoribonuclease, and Metabolite repair
GAL3ST3, W5NVZ8_SHEEP, C20H6orf62, W5PTH0_SHEEP, INAVA, W5QF86_SHEEP -> Mixed, incl. CCDC120/INAVA, and Galactose-3-O-sulfotransferase
LSM3, LSM1, EDC4, EDC3, PATL2, LSM2, XRN1, LSM5, C19orf54, LSM6, DDX6, W5PPU9_SHEEP, PATL1, LSM4, DCP1B, LSM7, DCP2, DCP1A, LSM8 -> mRNA decay by 5 to 3 exoribonuclease
W5P6D5_SHEEP, W5P7Y0_SHEEP, W5P7Y4_SHEEP, W5QGQ6_SHEEP, W5QGR1_SHEEP -> Protein of unknown function DUF4727, and Proteinase inhibitor I2, Kunitz, conserved site
LSM3, LSM1, PATL2, LSM2, LSM5, C19orf54, LSM6, W5PPU9_SHEEP, LSM4, LSM7, LSM8 -> U6 snRNP
